Hopanoid biosynthesis in Methylorubrum salsuginis

Class: Secondary metabolite biosynthesis. Proteins placed by automatic annotation (unreviewed entries).

Other members. Genes: SAMN04488125_1415 (A0A1I4MNS2)
